L-homocysteine biosynthesis in Methylophaga lonarensis MPL

Class: Amino-acid biosynthesis. Proteins placed by automatic annotation (unreviewed entries).

Sub-pathway: L-homocysteine from S-adenosyl-L-homocysteine
Step 1 of 1: adenosylhomocysteinase (EC 3.13.2.1). Genes: ahcY (MPL1_01742, M7P3H7)
  S-adenosyl-L-homocysteine + H2O = L-homocysteine + adenosine [RHEA:21708]
